Isopentenyl diphosphate biosynthesis via DXP pathway in Acinetobacter apis

Class: Isoprenoid biosynthesis. Proteins placed by automatic annotation (unreviewed entries).

Sub-pathway: isopentenyl diphosphate from 1-deoxy-D-xylulose 5-phosphate
Step 1 of 6: 1-deoxy-D-xylulose-5-phosphate reductoisomerase (EC 1.1.1.267). Genes: dxr (SAMN05444584_0435, A0A217EE42)
  2-C-methyl-D-erythritol 4-phosphate + NADP(+) = 1-deoxy-D-xylulose 5-phosphate + NADPH + H(+) [RHEA:13717]
Step 2 of 6: 2-C-methyl-D-erythritol 4-phosphate cytidylyltransferase (EC 2.7.7.60). Genes: ispD (SAMN05444584_1010, A0A217EFV5)
  2-C-methyl-D-erythritol 4-phosphate + CTP + H(+) = 4-CDP-2-C-methyl-D-erythritol + diphosphate [RHEA:13429]
Step 3 of 6: 4-(cytidine 5'-diphospho)-2-C-methyl-D-erythritol kinase (EC 2.7.1.148). Genes: ispE (SAMN05444584_1090, A0A217EFM0)
  4-CDP-2-C-methyl-D-erythritol + ATP = 4-CDP-2-C-methyl-D-erythritol 2-phosphate + ADP + H(+) [RHEA:18437]
Step 4 of 6: 2-C-methyl-D-erythritol 2,4-cyclodiphosphate synthase (EC 4.6.1.12). Genes: ispF (SAMN05444584_1008, A0A217EFF3)
  4-CDP-2-C-methyl-D-erythritol 2-phosphate = 2-C-methyl-D-erythritol 2,4-cyclic diphosphate + CMP [RHEA:23864]
Step 5 of 6: (E)-4-hydroxy-3-methylbut-2-enyl-diphosphate synthase (flavodoxin) (EC 1.17.7.3). Genes: ispG (SAMN05444584_1830, A0A217EH79)
  (2E)-4-hydroxy-3-methylbut-2-enyl diphosphate + oxidized [flavodoxin] + H2O + 2 H(+) = 2-C-methyl-D-erythritol 2,4-cyclic diphosphate + reduced [flavodoxin] [RHEA:43604]
Step 6 of 6: 4-hydroxy-3-methylbut-2-enyl diphosphate reductase (EC 1.17.7.4). Genes: ispH (SAMN05444584_1435, A0A217EG60)
  dimethylallyl diphosphate + 2 oxidized [2Fe-2S]-[ferredoxin] + H2O = (2E)-4-hydroxy-3-methylbut-2-enyl diphosphate + 2 reduced [2Fe-2S]-[ferredoxin] + 2 H(+) [RHEA:24825]
  isopentenyl diphosphate + 2 oxidized [2Fe-2S]-[ferredoxin] + H2O = (2E)-4-hydroxy-3-methylbut-2-enyl diphosphate + 2 reduced [2Fe-2S]-[ferredoxin] + 2 H(+) [RHEA:24488]
